One subsystem of Hypericibacter-adhaerens (paromita98/RECONSTRUCTION-OF-GENOME-SCALE-METABOLIC-MODEL), a genome-scale metabolic model of Hypericibacter adhaerens: 60 reactions and 6 genes.

1. Succinyl-CoA:acetyl-CoA C-acyltransferase, EC 2.3.1.9, 2.3.1.16
   CoA + 3-Oxoadipyl-CoA => Acetyl-CoA + Succinyl-CoA  (cytosol)
   Genes: NZ_CP042582_1_4502391_4503671 or NZ_CP042582_1_4973085_4971922

2. acetyl-CoA:propanoyl-CoA 2-C-acetyltransferase, EC 2.3.1.9, 2.3.1.16
   Acetyl-CoA + Propionyl-CoA <=> CoA + 2-Methylacetoacetyl-CoA  (cytosol)
   Genes: NZ_CP042582_1_4502391_4503671 or NZ_CP042582_1_4973085_4971922

3. butanoyl-CoA:acetyl-CoA C-butanoyltransferase, EC 2.3.1.9, 2.3.1.16
   Acetyl-CoA + Butyryl-CoA <=> CoA + 3-Oxohexanoyl-CoA  (cytosol)
   Genes: NZ_CP042582_1_4502391_4503671 or NZ_CP042582_1_4973085_4971922

4. (S)-Hydroxyhexanoyl-CoA:NAD+ oxidoreductase, EC 1.1.1.35
   NAD + (S)-Hydroxyhexanoyl-CoA <=> H+ + NADH + 3-Oxohexanoyl-CoA  (cytosol)
   Genes: NZ_CP042582_1_2038860_2039690 or NZ_CP042582_1_4930486_4931340

5. Octanoyl-CoA:acetyl-CoA C-acyltransferase, EC 2.3.1.9, 2.3.1.16
   Acetyl-CoA + Octanoyl-CoA <=> CoA + 3-Oxodecanoyl-CoA  (cytosol)
   Genes: NZ_CP042582_1_4502391_4503671 or NZ_CP042582_1_4973085_4971922

6. (S)-Hydroxydecanoyl-CoA:NAD+ oxidoreductase, EC 1.1.1.35
   NAD + (S)-Hydroxydecanoyl-CoA <=> H+ + NADH + 3-Oxodecanoyl-CoA  (cytosol)
   Genes: NZ_CP042582_1_2038860_2039690 or NZ_CP042582_1_4930486_4931340

7. myristoyl-CoA:acetylCoA C-myristoyltransferase, EC 2.3.1.9, 2.3.1.16
   Acetyl-CoA + Myristoyl-CoA <=> CoA + 3-Oxopalmitoyl-CoA  (cytosol)
   Genes: NZ_CP042582_1_4502391_4503671 or NZ_CP042582_1_4973085_4971922

8. (S)-3-Hydroxyhexadecanoyl-CoA:NAD+ oxidoreductase, EC 1.1.1.35
   NAD + (S)-3-Hydroxyhexadecanoyl-CoA <=> H+ + NADH + 3-Oxopalmitoyl-CoA  (cytosol)
   Genes: NZ_CP042582_1_2038860_2039690 or NZ_CP042582_1_4930486_4931340

9. Decanoyl-CoA:acetyl-CoA C-acyltransferase, EC 2.3.1.9, 2.3.1.16
   Acetyl-CoA + Decanoyl-CoA <=> CoA + 3-Oxododecanoyl-CoA  (cytosol)
   Genes: NZ_CP042582_1_4502391_4503671 or NZ_CP042582_1_4973085_4971922

10. (S)-3-Hydroxydodecanoyl-CoA:NAD+ oxidoreductase, EC 1.1.1.35
   NAD + (S)-3-Hydroxydodecanoyl-CoA <=> H+ + NADH + 3-Oxododecanoyl-CoA  (cytosol)
   Genes: NZ_CP042582_1_2038860_2039690 or NZ_CP042582_1_4930486_4931340

11. Hexanoyl-CoA:acetyl-CoA C-acyltransferase, EC 2.3.1.9, 2.3.1.16
   Acetyl-CoA + Hexanoyl-CoA <=> CoA + 3-Oxooctanoyl-CoA  (cytosol)
   Genes: NZ_CP042582_1_4502391_4503671 or NZ_CP042582_1_4973085_4971922

12. (S)-Hydroxyoctanoyl-CoA:NAD+ oxidoreductase, EC 1.1.1.35
   NAD + (S)-Hydroxyoctanoyl-CoA <=> H+ + NADH + 3-Oxooctanoyl-CoA  (cytosol)
   Genes: NZ_CP042582_1_2038860_2039690 or NZ_CP042582_1_4930486_4931340

13. rxn03796, EC 2.3.1.9, 2.3.1.16
   CoA + Benzoyl acetyl-CoA <=> H+ + Acetyl-CoA + Benzoyl-CoA  (cytosol)
   Genes: NZ_CP042582_1_4502391_4503671 or NZ_CP042582_1_4973085_4971922

14. Acyl-CoA:acetyl-CoA C-acyltransferase, EC 2.3.1.9, 2.3.1.16
   Acetyl-CoA + Acyl-CoA <=> CoA + 3-Oxoacyl-CoA  (cytosol)
   Genes: NZ_CP042582_1_4502391_4503671 or NZ_CP042582_1_4973085_4971922

15. (3S)-3-Hydroxyacyl-CoA:NAD+ oxidoreductase, EC 1.1.1.35
   NAD + (S)-3-Hydroxyacyl-CoA <=> H+ + NADH + 3-Oxoacyl-CoA  (cytosol)
   Genes: NZ_CP042582_1_2038860_2039690 or NZ_CP042582_1_4930486_4931340

16. Lauroyl-CoA:acetyl-CoA C-acyltransferase, EC 2.3.1.9, 2.3.1.16
   Acetyl-CoA + Lauroyl-CoA <=> CoA + 3-Oxotetradecanoyl-CoA  (cytosol)
   Genes: NZ_CP042582_1_4502391_4503671 or NZ_CP042582_1_4973085_4971922

17. (S)-3-Hydroxytetradecanoyl-CoA:NAD+ oxidoreductase, EC 1.1.1.35
   H+ + NADH + 3-Oxotetradecanoyl-CoA => NAD + (S)-3-Hydroxytetradecanoyl-CoA  (cytosol)
   Genes: NZ_CP042582_1_2038860_2039690 or NZ_CP042582_1_4930486_4931340

18. (S)-3-Hydroxytetradecanoyl-CoA hydro-lyase, EC 4.2.1.17
   (S)-3-Hydroxytetradecanoyl-CoA <=> H2O + (2E)-Tetradecenoyl-CoA  (cytosol)
   Genes: NZ_CP042582_1_5863069_5863842

19. rxn07681, EC 2.3.1.9, 2.3.1.16
   Acetyl-CoA + OPC6-CoA <=> CoA + 3-Oxo-OPC8-CoA  (cytosol)
   Genes: NZ_CP042582_1_4502391_4503671 or NZ_CP042582_1_4973085_4971922

20. rxn07680, EC 1.1.1.35
   NAD + 3-Hydroxy-OPC8-CoA <=> H+ + NADH + 3-Oxo-OPC8-CoA  (cytosol)
   Genes: NZ_CP042582_1_2038860_2039690 or NZ_CP042582_1_4930486_4931340

21. rxn07685, EC 2.3.1.9, 2.3.1.16
   Acetyl-CoA + OPC4-CoA <=> CoA + 3-Oxo-OPC6-CoA  (cytosol)
   Genes: NZ_CP042582_1_4502391_4503671 or NZ_CP042582_1_4973085_4971922

22. rxn07684, EC 1.1.1.35
   NAD + 3-Hydroxy-OPC6-CoA <=> H+ + NADH + 3-Oxo-OPC6-CoA  (cytosol)
   Genes: NZ_CP042582_1_2038860_2039690 or NZ_CP042582_1_4930486_4931340

23. rxn07689, EC 2.3.1.9, 2.3.1.16
   Acetyl-CoA + (+)-7-Isojasmonic acid CoA <=> CoA + 3-Oxo-OPC4-CoA  (cytosol)
   Genes: NZ_CP042582_1_4502391_4503671 or NZ_CP042582_1_4973085_4971922

24. rxn07688, EC 1.1.1.35
   NAD + 3-Hydroxy-OPC4-CoA <=> H+ + NADH + 3-Oxo-OPC4-CoA  (cytosol)
   Genes: NZ_CP042582_1_2038860_2039690 or NZ_CP042582_1_4930486_4931340

25. rxn07727, EC 2.3.1.9, 2.3.1.16
   Acetyl-CoA + (4Z,7Z,10Z,13Z,16Z,19Z)-Docosahexaenoyl-CoA <=> CoA + (6Z,9Z,12Z,15Z,18Z,21Z)-3-Oxotetracosahexa-6,9,12,15,18,21-enoyl-CoA  (cytosol)
   Genes: NZ_CP042582_1_4502391_4503671 or NZ_CP042582_1_4973085_4971922

26. rxn07743, EC 2.3.1.9, 2.3.1.16
   Acetyl-CoA + (4Z,7Z,10Z,13Z,16Z)-Docosapentaenoyl-CoA <=> CoA + (6Z,9Z,12Z,15Z,18Z)-3-Oxotetracosapenta-6,9,12,15,18-enoyl-CoA  (cytosol)
   Genes: NZ_CP042582_1_4502391_4503671 or NZ_CP042582_1_4973085_4971922

27. 7-methyl-3-oxo-6-octenoyl-CoA:acetyl-CoA C-acyltransferase, EC 2.3.1.9, 2.3.1.16
   CoA + 7-Methyl-3-oxo-6-octenoyl-CoA <=> Acetyl-CoA + 5-Methylhex-4-enoyl-CoA  (cytosol)
   Genes: NZ_CP042582_1_4502391_4503671 or NZ_CP042582_1_4973085_4971922

28. 3-methylcrotonyl-CoA:acetyl-CoA C-acyltransferase, EC 2.3.1.9, 2.3.1.16
   CoA + 5-Methyl-3-oxo-4-hexenoyl-CoA <=> H+ + Acetyl-CoA + Dimethylacryloyl-CoA  (cytosol)
   Genes: NZ_CP042582_1_4502391_4503671 or NZ_CP042582_1_4973085_4971922

29. 3-Hydroxyisopentyl-CoA hydro-lyase, EC 4.2.1.17
   3-Hydroxyisovaleryl-CoA <=> H2O + H+ + Dimethylacryloyl-CoA  (cytosol)
   Genes: NZ_CP042582_1_5863069_5863842

30. (S)-3-Hydroxybutanoyl-CoA:NAD+ oxidoreductase, EC 1.1.1.35
   NAD + (S)-3-Hydroxybutyryl-CoA <=> H+ + NADH + Acetoacetyl-CoA  (cytosol)
   Genes: NZ_CP042582_1_2038860_2039690 or NZ_CP042582_1_4930486_4931340

31. 3-Hydroxypropionyl-CoA hydro-lyase, EC 4.2.1.17
   3-Hydroxypropanoyl-CoA <=> H2O + Acrylyl-CoA  (cytosol)
   Genes: NZ_CP042582_1_5863069_5863842

32. (S)-3-Hydroxydodecanoyl-CoA hydro-lyase, EC 4.2.1.17
   (S)-3-Hydroxydodecanoyl-CoA <=> H2O + (2E)-Dodecenoyl-CoA  (cytosol)
   Genes: NZ_CP042582_1_5863069_5863842

33. (2S,3S)-3-Hydroxy-2-methylbutanoyl-CoA hydro-liase, EC 4.2.1.17
   2-methyl-3-hydroxy-butyryl-CoA <=> H2O + Tiglyl-CoA  (cytosol)
   Genes: NZ_CP042582_1_5863069_5863842

34. Enoyl-CoA-hydratase-1, EC 4.2.1.17
   H2O + H+ + Tiglyl-CoA <=> 3-Hydroxy-2-methyl-butyryl-CoA  (cytosol)
   Genes: NZ_CP042582_1_5863069_5863842

35. (S)-3-Hydroxyisobutyryl-CoA hydro-lyase, EC 4.2.1.17
   H2O + Methacrylyl-CoA <=> (S)-3-Hydroxyisobutyryl-CoA  (cytosol)
   Genes: NZ_CP042582_1_5863069_5863842

36. (S)-3-Hydroxyhexadecanoyl-CoA hydro-lyase, EC 4.2.1.17
   (S)-3-Hydroxyhexadecanoyl-CoA <=> H2O + (2E)-Hexadecenoyl-CoA  (cytosol)
   Genes: NZ_CP042582_1_5863069_5863842

37. (S)-Hydroxydecanoyl-CoA hydro-lyase, EC 4.2.1.17
   (S)-Hydroxydecanoyl-CoA <=> H2O + (2E)-Decenoyl-CoA  (cytosol)
   Genes: NZ_CP042582_1_5863069_5863842

38. (S)-Hydroxyoctanoyl-CoA hydro-lyase, EC 4.2.1.17
   (S)-Hydroxyoctanoyl-CoA <=> H2O + (2E)-Octenoyl-CoA  (cytosol)
   Genes: NZ_CP042582_1_5863069_5863842

39. (S)-Hydroxyhexanoyl-CoA hydro-lyase, EC 4.2.1.17
   (S)-Hydroxyhexanoyl-CoA <=> H2O + (2E)-Hexenoyl-CoA  (cytosol)
   Genes: NZ_CP042582_1_5863069_5863842

40. 3alpha,7alpha,24-trihydroxy-5beta-cholestanoyl-CoA:NAD+ oxidoreductase, EC 1.1.1.35
   NAD + 3alpha,7alpha,24-Trihydroxy-5beta-cholestanoyl-CoA <=> H+ + NADH + 3alpha,7alpha-Dihydroxy-5beta-24-oxocholestanoyl-CoA  (cytosol)
   Genes: NZ_CP042582_1_2038860_2039690 or NZ_CP042582_1_4930486_4931340

41. acetyl-CoA C-acyltransferase, putative / 3-ketoacyl-CoA thiolase, putative, EC 2.3.1.9, 2.3.1.16
   CoA + 3alpha,7alpha-Dihydroxy-5beta-24-oxocholestanoyl-CoA => Propionyl-CoA + Chenodeoxyglycocholoyl-CoA  (cytosol)
   Genes: NZ_CP042582_1_4502391_4503671 or NZ_CP042582_1_4973085_4971922

42. 3alpha,7alpha,12alpha,24-tetrahydroxy-5beta-cholestanoyl-CoA:NAD+ oxidoreductase, EC 1.1.1.35
   NAD + 3alpha,7alpha,12alpha,24-Tetrahydroxy-5beta-cholestanoyl-CoA <=> H+ + NADH + 3alpha,7alpha,12alpha-Trihydroxy-5beta-24-oxocholestanoyl-CoA  (cytosol)
   Genes: NZ_CP042582_1_2038860_2039690 or NZ_CP042582_1_4930486_4931340

43. 3alpha,7alpha,12alpha,24-tetrahydroxy-5beta-cholestanoyl-CoA:NAD+ oxidoreductase, EC 1.1.1.35
   NAD + (24R,25R)-3alpha,7alpha,12alpha,24-Tetrahydroxy-5beta-cholestan-26- oyl-CoA <=> H+ + NADH + 3alpha,7alpha,12alpha-Trihydroxy-5beta-24-oxocholestanoyl-CoA  (cytosol)
   Genes: NZ_CP042582_1_2038860_2039690 or NZ_CP042582_1_4930486_4931340

44. (3S)-3-Hydroxyacyl-CoA:NAD+ oxidoreductase, EC 1.1.1.35
   NAD + (Hydroxymethylphenyl)succinyl-CoA <=> H+ + NADH + Benzoylsuccinyl-CoA  (cytosol)
   Genes: NZ_CP042582_1_2038860_2039690 or NZ_CP042582_1_4930486_4931340

45. cis-2-Methyl-5-isopropylhexa-2,5-dienoyl-CoA hydro-lyase, EC 4.2.1.17
   H2O + cis-2-Methyl-5-isopropylhexa-2,5-dienoyl-CoA <=> 3-Hydroxy-2,6-dimethyl-5-methylene-heptanoyl-CoA  (cytosol)
   Genes: NZ_CP042582_1_5863069_5863842

46. trans-2-Methyl-5-isopropylhexa-2,5-dienoyl-CoA hydro-lyase, EC 4.2.1.17
   H2O + trans-2-Methyl-5-isopropylhexa-2,5-dienoyl-CoA <=> 3-Hydroxy-2,6-dimethyl-5-methylene-heptanoyl-CoA  (cytosol)
   Genes: NZ_CP042582_1_5863069_5863842

47. (S)-3-hydroxyacyl-CoA:NAD+ oxidoreductase, EC 1.1.1.35
   H+ + NADH + 3-Oxoadipyl-CoA => NAD + (3S)-3-Hydroxyadipyl-CoA  (cytosol)
   Genes: NZ_CP042582_1_2038860_2039690 or NZ_CP042582_1_4930486_4931340

48. (3S)-3-hydroxyacyl-CoA hydro-lyase, EC 4.2.1.17
   H2O + 5-Carboxy-2-pentenoyl-CoA <=> H+ + (3S)-3-Hydroxyadipyl-CoA  (cytosol)
   Genes: NZ_CP042582_1_5863069_5863842

49. (3S)-3-Hydroxyacyl-CoA hydro-lyase, EC 4.2.1.17
   (S)-3-Hydroxyacyl-CoA <=> H2O + trans-2-Enoyl-CoA  (cytosol)
   Genes: NZ_CP042582_1_5863069_5863842

50. (3R)-3-Hydroxyacyl-CoA hydro-lyase, EC 4.2.1.17
   (R)-3-Hydroxyacyl-CoA <=> H2O + cis-2,3-Dehydroacyl-CoA  (cytosol)
   Genes: NZ_CP042582_1_5863069_5863842

51. rxn07679, EC 4.2.1.17
   3-Hydroxy-OPC8-CoA <=> H2O + trans-2-Enoyl-OPC8-CoA  (cytosol)
   Genes: NZ_CP042582_1_5863069_5863842

52. rxn07683, EC 4.2.1.17
   3-Hydroxy-OPC6-CoA <=> H2O + trans-2-Enoyl-OPC6-CoA  (cytosol)
   Genes: NZ_CP042582_1_5863069_5863842

53. rxn07687, EC 4.2.1.17
   3-Hydroxy-OPC4-CoA <=> H2O + trans-2-Enoyl-OPC4-CoA  (cytosol)
   Genes: NZ_CP042582_1_5863069_5863842

54. 3-hydroxy-5-methylhex-4-enoyl-CoA hydro-lyase, EC 4.2.1.17
   H2O + (2E)-5-Methylhexa-2,4-dienoyl-CoA <=> 3-Hydroxy-5-methylhex-4-enoyl-CoA  (cytosol)
   Genes: NZ_CP042582_1_5863069_5863842

55. 3-hydroxy-5-methylhex-4-enoyl-CoA:NAD+ oxidoreductase, EC 1.1.1.35
   NAD + 3-Hydroxy-5-methylhex-4-enoyl-CoA <=> H+ + NADH + 5-Methyl-3-oxo-4-hexenoyl-CoA  (cytosol)
   Genes: NZ_CP042582_1_2038860_2039690 or NZ_CP042582_1_4930486_4931340

56. 3-hydroxyacyl-CoA dehydratase (3-hydroxyoctadecanoyl-CoA), EC 4.2.1.17
   (S)-3-Hydroxyoctadecanoyl-CoA <=> H2O + (2E)-Octadecenoyl-CoA  (cytosol)
   Genes: NZ_CP042582_1_5863069_5863842

57. 3-hydroxyacyl-CoA dehydrogenase (3-oxooctadecanoyl-CoA), EC 1.1.1.35
   NAD + (S)-3-Hydroxyoctadecanoyl-CoA => H+ + NADH + 3-Oxostearoyl-CoA  (cytosol)
   Genes: NZ_CP042582_1_2038860_2039690 or NZ_CP042582_1_4930486_4931340

58. 3-ketoacyl-CoA thiolase, EC 2.3.1.9, 2.3.1.16
   CoA + 3-Oxostearoyl-CoA => H+ + Acetyl-CoA + Palmitoyl-CoA  (cytosol)
   Genes: NZ_CP042582_1_4502391_4503671 or NZ_CP042582_1_4973085_4971922

59. Enoyl-CoA hydratase, EC 4.2.1.17
   H2O + H+ + Methacrylyl-CoA <=> 3-Hydroxyisobutyryl-CoA  (cytosol)
   Genes: NZ_CP042582_1_5863069_5863842

60. 3-Hydroxy-2-methylpropanoate:NAD+ oxidoreductase, EC 1.1.1.35
   NAD + (2R)-3-hydroxy-2-methylpropanoate <=> H+ + NADH + (2S)-2-methyl-3-oxopropanoate  (cytosol)
   Genes: NZ_CP042582_1_2038860_2039690 or NZ_CP042582_1_3379405_3378527 or NZ_CP042582_1_4930486_4931340

Genes: NZ_CP042582_1_4502391_4503671, NZ_CP042582_1_4973085_4971922, NZ_CP042582_1_2038860_2039690, NZ_CP042582_1_4930486_4931340, NZ_CP042582_1_5863069_5863842, NZ_CP042582_1_3379405_3378527

Subsystem: benzoyl-CoA biosynthesis